Organism: Carpinus fangiana
Source: MapMan bin assignment (PLAZA 5.0)

Subunit TOP6A (1):
Cfa017488

MapMan bin: Cell cycle organisation > DNA replication > endoreduplication > somatic DNA topoisomerase VI complex
Identifier: 13.2.6.1
Parent bin: Cell cycle organisation > DNA replication > endoreduplication
Child terms with annotated genes: Cell cycle organisation > DNA replication > endoreduplication > somatic DNA topoisomerase VI complex > subunit TOP6A (1)
